Pathway: Cobalamin transport and metabolism - Haliotis rubra (blacklip abalone)
KEGG pathway hrj04980
Organism: Haliotis rubra (blacklip abalone) (Eukaryotes > Animals > other Protostomes > Mollusks)
Derived from the reference map by orthology, which does not show that the pathway is active here.
Class: Organismal Systems > Digestive system

Interactions and regulation (reference wiring, genes placed by orthology):
- Key: -> activation, -| inhibition, => induced expression, =| repressed expression, --- binding, -+- dissociation, ..> indirect effect, -/- lost interaction, ... state change.
- 124281774 [ZNF143_76] --- 124262318 [HCFC1]
- 124262318 [HCFC1] => 124254934 [MMACHC]
- 124258682 [MMAB] -> Cob(II)alamin (binding/association)
- Cobamide coenzyme -> 124283386 [MUT]
- Cobamide coenzyme --- 124267740 [MMAA]
- 124267740 [MMAA] --- 124283386 [MUT]
- Hydroxocobalamin/Cyanocobalamin/Methylcobalamin -> 124254934 [MMACHC] (binding/association)
- Cob(II)alamin --- 124287957 [MMADHC]
- Cob(II)alamin -> 124287957 [MMADHC] (binding/association)
- 124287957 [MMADHC] ... Cob(II)alamin
- [Methionine synthase]-cob(II)alamin -> 124281376 [MTRR] (binding/association)

Genes:
- 124254945: probable lysosomal cobalamin transporter [K14617]
- 124272935: LOW QUALITY PROTEIN: probable lysosomal cobalamin transporter [K14617]
- 124285399: lysosomal cobalamin transporter ABCD4-like [K05678; EC 7.6.2.8]
- 124285406: lysosomal cobalamin transporter ABCD4-like [K05678; EC 7.6.2.8]
- 124254934: cyanocobalamin reductase / alkylcobalamin dealkylase-like [K14618; EC 1.16.1.6, 2.5.1.151]
- 124287957: LOW QUALITY PROTEIN: cobalamin trafficking protein CblD-like [K26006]
- 124258682: corrinoid adenosyltransferase-like isoform X1 [K00798; EC 2.5.1.17]
- 124267740: LOW QUALITY PROTEIN: methylmalonic aciduria type A homolog, mitochondrial-like [K07588; EC 3.6.5.-]
- 124283386: LOW QUALITY PROTEIN: methylmalonyl-CoA mutase, mitochondrial-like [K01847; EC 5.4.99.2]
- 124281376: methionine synthase reductase-like [K00597; EC 1.16.1.8]
- 124273698: methionine synthase-like isoform X1 [K00548; EC 2.1.1.13]
- 124281774: zinc finger protein 143-like [K20828]
- 124262318: host cell factor 1-like [K14966]
- 124290557: peroxiredoxin-2-like isoform X1 [K13279; EC 1.11.1.24]

Compounds on the reference map, across all species:
L-Methionine; Succinyl-CoA; Tetrahydrofolate; L-Homocysteine; Cobamide coenzyme; 5-Methyltetrahydrofolate; Cob(II)alamin; (R)-Methylmalonyl-CoA; Cyanocobalamin; [Methionine synthase]-cob(II)alamin; [Methionine synthase]-methylcob(III)alamin; Methylcobalamin; Hydroxocobalamin; [Methionine synthase]-cob(I)alamin

Related pathways:
- Cysteine and methionine metabolism; Valine, leucine and isoleucine degradation; One carbon pool by folate; Endocytosis
